Organism: Fusarium tjaetaba. Proteins placed by automatic annotation (unreviewed entries).

Sub-pathway: protein N(6)-(lipoyl)lysine from octanoyl-[acyl-carrier-protein]
Step 2 of 2: lipoyl synthase (EC 2.8.1.8). Genes: FTJAE_6602 (A0A8H5RFG6)
  [[Fe-S] cluster scaffold protein carrying a second [4Fe-4S](2+) cluster] + N(6)-octanoyl-L-lysyl-[protein] + 2 oxidized [2Fe-2S]-[ferredoxin] + 2 S-adenosyl-L-methionine + 4 H(+) = [[Fe-S] cluster scaffold protein] + N(6)-[(R)-dihydrolipoyl]-L-lysyl-[protein] + 4 Fe(3+) + 2 hydrogen sulfide + 2 5'-deoxyadenosine + 2 L-methionine + 2 reduced [2Fe-2S]-[ferredoxin] [RHEA:16585]

Pathway: protein lipoylation via endogenous pathway (protein modification) in Fusarium tjaetaba.
